# Carbohydrate metabolism > fermentation > acetic acid biosynthesis > pyruvate decarboxylase (PDC)

Organism: Triticum aestivum
Source: MapMan bin assignment (PLAZA 5.0)

Genes assigned to this bin (18):
- LOC123048584 (pyruvate decarboxylase 2)
- LOC123077383 (pyruvate decarboxylase 1)
- LOC123184629 (pyruvate decarboxylase 2)
- LOC123068866 (pyruvate decarboxylase 1-like)
- LOC123187361 (pyruvate decarboxylase 2-like)
- LOC123042693 (pyruvate decarboxylase 2)
- TraesCS2A03G1275500
- LOC123085585 (pyruvate decarboxylase 2)
- LOC123097767 (pyruvate decarboxylase 2)
- LOC123048583 (pyruvate decarboxylase 2)
- LOC123077387 (pyruvate decarboxylase 1)
- LOC123057942 (pyruvate decarboxylase 1-like)
- LOC123092445 (pyruvate decarboxylase 2)
- LOC123172219 (pyruvate decarboxylase 2)
- LOC123040507 (pyruvate decarboxylase 2)
- LOC123051406 (pyruvate decarboxylase 2)
- LOC123043542 (pyruvate decarboxylase 2-like)
- LOC123060339 (pyruvate decarboxylase 1)

Identifier: 3.11.1.1
Parent bin: Carbohydrate metabolism > fermentation > acetic acid biosynthesis
